Organism: Glycine max
Source: MapMan bin assignment (MapMan store resource 533)

Genes assigned to this bin (4):
- LOC100780703 (ubiquitin-like-specific protease ESD4)
- LOC100797013 (ubiquitin-like-specific protease ESD4)
- LOC100802161 (ubiquitin-like-specific protease ESD4)
- LOC100805645 (ubiquitin-like-specific protease ESD4)

MapMan bin: Protein homeostasis > ubiquitin-proteasome system > ubiquitin-fold protein deconjugation > SUMO deconjugation > protease (ELS)
Identifier: 19.2.3.2.1
Parent bin: Protein homeostasis > ubiquitin-proteasome system > ubiquitin-fold protein deconjugation > SUMO deconjugation
